Organism: Saccharomonospora glauca K62. Proteins placed by automatic annotation (unreviewed entries).

Sub-pathway: UDP-alpha-D-glucuronate from UDP-alpha-D-glucose
Step 1 of 1: UDP-glucose 6-dehydrogenase (EC 1.1.1.22). Genes: SacglDRAFT_00887 (I1CYQ1), SacglDRAFT_01235 (I1CZP2)
  UDP-alpha-D-glucose + 2 NAD(+) + H2O = UDP-alpha-D-glucuronate + 2 NADH + 3 H(+) [RHEA:23596]

Pathway: UDP-alpha-D-glucuronate biosynthesis (nucleotide-sugar biosynthesis) in Saccharomonospora glauca K62.
